L-kynurenine degradation in Zymoseptoria tritici IPO323

Class: Amino-acid degradation. Proteins placed by automatic annotation (unreviewed entries).

Sub-pathway: L-alanine and anthranilate from L-kynurenine
Step 1 of 1: kynureninase (EC 3.7.1.3). Genes: Kyn1 (MYCGRDRAFT_107825, F9X2I8), Kyn2 (MYCGRDRAFT_45707, F9XIN8)
  L-kynurenine + H2O = anthranilate + L-alanine + H(+) [RHEA:16813]
  3-hydroxy-L-kynurenine + H2O = 3-hydroxyanthranilate + L-alanine + H(+) [RHEA:25143]
